Organism: Consotaella salsifontis. Proteins placed by automatic annotation (unreviewed entries).

Sub-pathway: 5-phospho-alpha-D-ribose 1-diphosphate from D-ribose 5-phosphate (route I)
Step 1 of 1: ribose-phosphate diphosphokinase (EC 2.7.6.1). Genes: prs (SAMN05428963_104174, A0A1T4PWE5)
  D-ribose 5-phosphate + ATP = 5-phospho-alpha-D-ribose 1-diphosphate + AMP + H(+) [RHEA:15609]

Not placed at a step:
Member: phosphopentomutase (EC 5.4.2.7). Genes: deoB (SAMN05428963_108162, A0A1T4S1C9)
  alpha-D-ribose 1-phosphate = D-ribose 5-phosphate [RHEA:18793]
  2-deoxy-alpha-D-ribose 1-phosphate = 2-deoxy-D-ribose 5-phosphate [RHEA:27658]

Pathway: 5-phospho-alpha-D-ribose 1-diphosphate biosynthesis (metabolic intermediate biosynthesis) in Consotaella salsifontis.
